Myo-inositol biosynthesis in Cimex lectularius

Class: Polyol metabolism. Proteins placed by automatic annotation (unreviewed entries).

Sub-pathway: myo-inositol from D-glucose 6-phosphate
Step 1 of 2: inositol-3-phosphate synthase (EC 5.5.1.4). Genes: 106671977 (A0A8I6S634)
  D-glucose 6-phosphate = 1D-myo-inositol 3-phosphate [RHEA:10716]
Step 2 of 2: inositol-phosphate phosphatase (EC 3.1.3.25). Genes: LOC106668235 (A0A8I6RTM9), LOC106672118 (A0A8I6S4F0)
  a myo-inositol phosphate + H2O = myo-inositol + phosphate [RHEA:24056]
